Pathway: Thiamine metabolism - Candidatus Walczuchella monophlebidarum
KEGG pathway elv00730
Organism: Candidatus Walczuchella monophlebidarum (Prokaryotes > Bacteria > Bacteroidota > Walczuchella)
Derived from the reference map by orthology, which does not show that the pathway is active here.
Only part of this genome's gene assignments is listed here.
Class: Metabolism > Metabolism of cofactors and vitamins

Reactions:
- [Enzyme]-cysteine + L-Cysteine => [Enzyme]-S-sulfanylcysteine. [Enzyme]-cysteine + L-Cysteine <=> [Enzyme]-S-sulfanylcysteine + L-Alanine (R07460, EC 2.8.1.7). Catalysed by cysteine desulfurase: iscS (FNIIJ_183).
